Pathway: Homologous recombination - Desulforamulus ruminis
KEGG pathway dru03440
Organism: Desulforamulus ruminis (Prokaryotes > Bacteria > Clostridia > Desulforamulus)
Genes are placed on KEGG's reference pathway by orthology. The organism may not use every step.
Class: Genetic Information Processing > Replication and repair

[Genes]
  Desru_3272: single-stranded-DNA-specific exonuclease RecJ [K07462; EC 3.1.-.-]
  Desru_3881: single-strand binding protein [K03111]
  Desru_0004: DNA replication and repair protein RecF [K03629]
  Desru_1157: DNA repair protein RecO [K03584]
  Desru_0096: recombination protein RecR [K06187]
  Desru_1943: recA protein [K03553]
  Desru_2499: DNA polymerase I [K02335; EC 2.7.7.7]
  Desru_2386: Holliday junction DNA helicase RuvA [K03550]
  Desru_2385: Holliday junction DNA helicase RuvB [K03551; EC 5.6.2.4]
  Desru_2387: crossover junction endodeoxyribonuclease RuvC [K01159; EC 3.1.21.10]
  Desru_1711: ATP-dependent DNA helicase RecG [K03655; EC 5.6.2.4]
  Desru_1348: DNA polymerase III, alpha subunit [K02337; EC 2.7.7.7]
  Desru_1883: DNA polymerase III, alpha subunit [K03763; EC 2.7.7.7]
  Desru_0002: DNA polymerase III, beta subunit [K02338; EC 2.7.7.7]
  Desru_0094: DNA polymerase III, subunits gamma and tau [K02343; EC 2.7.7.7]
  Desru_1127: DNA polymerase III, delta subunit [K02340; EC 2.7.7.7]
  Desru_0112: DNA polymerase III, delta prime subunit [K02341; EC 2.7.7.7]
  Desru_0989: DNA polymerase III, epsilon subunit [K02342; EC 2.7.7.7]
  Desru_2315: primosomal protein N' [K04066; EC 5.6.2.4]
